Organism: Arabidopsis thaliana
Source: MapMan bin assignment (PLAZA 5.0)

Sulfhydryl oxidase (1):
- Erv1 (Erv1/Alr family protein)

Carrier (1):
MIA40

MapMan bin: Protein modification > cysteine disulfide formation > mitochondrion
Identifier: 18.12.3
Parent bin: Protein modification > cysteine disulfide formation
Child terms with annotated genes: Protein modification > cysteine disulfide formation > mitochondrion > sulfhydryl oxidase (ERV1) (1); Protein modification > cysteine disulfide formation > mitochondrion > disulfide carrier protein (MIA40) (1)
